Organism: Brettanomyces naardenensis. Proteins placed by automatic annotation (unreviewed entries).

Member: UDP-N-acetylglucosamine--dolichyl-phosphate N-acetylglucosaminephosphotransferase (EC 2.7.8.15). Genes: BRENAR_LOCUS2826 (A0A448YMC5)
  a di-trans,poly-cis-dolichyl phosphate + UDP-N-acetyl-alpha-D-glucosamine = an N-acetyl-alpha-D-glucosaminyl-diphospho-di-trans,poly-cis-dolichol + UMP [RHEA:13289]
Member: chitobiosyldiphosphodolichol beta-mannosyltransferase (EC 2.4.1.142). Genes: BRENAR_LOCUS628 (A0A448YG53)
  an N,N'-diacetylchitobiosyl-diphospho-di-trans,poly-cis-dolichol + GDP-alpha-D-mannose = a beta-D-Man-(1->4)-beta-D-GlcNAc-(1->4)-alpha-D-GlcNAc-diphospho-di-trans,poly-cis-dolichol + GDP + H(+) [RHEA:13865]
Member: dolichyldiphosphatase (EC 3.6.1.43). Genes: BRENAR_LOCUS4966 (A0A448YTM1)
  a di-trans,poly-cis-dolichyl diphosphate + H2O = a di-trans,poly-cis-dolichyl phosphate + phosphate + H(+) [RHEA:14385]
Member: dolichyl-phosphate-mannose--protein mannosyltransferase (EC 2.4.1.109). Genes: BRENAR_LOCUS286 (A0A448YF80), BRENAR_LOCUS2414 (A0A448YLA9)
  a di-trans,poly-cis-dolichyl beta-D-mannosyl phosphate + L-seryl-[protein] = 3-O-(alpha-D-mannosyl)-L-seryl-[protein] + a di-trans,poly-cis-dolichyl phosphate + H(+) [RHEA:17377]
  a di-trans,poly-cis-dolichyl beta-D-mannosyl phosphate + L-threonyl-[protein] = 3-O-(alpha-D-mannosyl)-L-threonyl-[protein] + a di-trans,poly-cis-dolichyl phosphate + H(+) [RHEA:53396]
Member: dolichyl-phosphate beta-D-mannosyltransferase (EC 2.4.1.83). Genes: BRENAR_LOCUS3844 (A0A448YQB9)
  a di-trans,poly-cis-dolichyl phosphate + GDP-alpha-D-mannose = a di-trans,poly-cis-dolichyl beta-D-mannosyl phosphate + GDP [RHEA:21184]
Member: dolichyl-diphosphooligosaccharide--protein glycotransferase (EC 2.4.99.18). Genes: BRENAR_LOCUS1226 (A0A448YHY5)
  a di-trans,poly-cis-dolichyl diphosphooligosaccharide + L-asparaginyl-[protein] = N(4)-(oligosaccharide-(1->4)-N-acetyl-beta-D-glucosaminyl-(1->4)-N-acetyl-beta-D-glucosaminyl)-L-asparaginyl-[protein] + a di-trans,poly-cis-dolichyl diphosphate + H(+) [RHEA:22980]
Member: GDP-Man:Man2GlcNAc2-PP-dolichol alpha-1,6-mannosyltransferase (EC 2.4.1.257); GDP-Man:Man1GlcNAc2-PP-dolichol alpha-1,3-mannosyltransferase (EC 2.4.1.132). Genes: BRENAR_LOCUS3323 (A0A448YNS5)
  an alpha-D-Man-(1->3)-beta-D-Man-(1->4)-beta-D-GlcNAc-(1->4)-alpha-D-GlcNAc-diphospho-di-trans,poly-cis-dolichol + GDP-alpha-D-mannose = an alpha-D-Man-(1->3)-[alpha-D-Man-(1->6)]-beta-D-Man-(1->4)-beta-D-GlcNAc-(1->4)-alpha-D-GlcNAc-diphospho-di-trans,poly-cis-dolichol + GDP + H(+) [RHEA:29519]
  a beta-D-Man-(1->4)-beta-D-GlcNAc-(1->4)-alpha-D-GlcNAc-diphospho-di-trans,poly-cis-dolichol + GDP-alpha-D-mannose = an alpha-D-Man-(1->3)-beta-D-Man-(1->4)-beta-D-GlcNAc-(1->4)-alpha-D-GlcNAc-diphospho-di-trans,poly-cis-dolichol + GDP + H(+) [RHEA:29515]
Member: GDP-Man:Man3GlcNAc2-PP-dolichol alpha-1,2-mannosyltransferase (EC 2.4.1.131). Genes: BRENAR_LOCUS513 (A0A448YFW8)
  an alpha-D-Man-(1->3)-[alpha-D-Man-(1->6)]-beta-D-Man-(1->4)-beta-D-GlcNAc-(1->4)-alpha-D-GlcNAc-diphospho-di-trans,poly-cis-dolichol + 2 GDP-alpha-D-mannose = an alpha-D-Man-(1->2)-alpha-D-Man-(1->2)-alpha-D-Man-(1->3)-[alpha-D-Man-(1->6)]-beta-D-Man-(1->4)-beta-D-GlcNAc-(1->4)-alpha-D-GlcNAc-diphospho-di-trans,poly-cis-dolichol + 2 GDP + 2 H(+) [RHEA:29523]
Member: dolichyl-P-Man:Man5GlcNAc2-PP-dolichol alpha-1,3-mannosyltransferase (EC 2.4.1.258). Genes: BRENAR_LOCUS3355 (A0A448YNV7)
  an alpha-D-Man-(1->2)-alpha-D-Man-(1->2)-alpha-D-Man-(1->3)-[alpha-D-Man-(1->6)]-beta-D-Man-(1->4)-beta-D-GlcNAc-(1->4)-alpha-D-GlcNAc-diphospho-di-trans,poly-cis-dolichol + a di-trans,poly-cis-dolichyl beta-D-mannosyl phosphate = an alpha-D-Man-(1->2)-alpha-D-Man-(1->2)-alpha-D-Man-(1->3)-[alpha-D-Man-(1->3)-alpha-D-Man-(1->6)]-beta-D-Man-(1->4)-beta-D-GlcNAc-(1->4)-alpha-D-GlcNAc-diphospho-di-trans,poly-cis-dolichol + a di-trans,poly-cis-dolichyl phosphate + H(+) [RHEA:29527]
Member: dolichyl-P-Man:Man7GlcNAc2-PP-dolichol alpha-1,6-mannosyltransferase (EC 2.4.1.260). Genes: BRENAR_LOCUS4259 (A0A448YRJ2)
  an alpha-D-Man-(1->2)-alpha-D-Man-(1->2)-alpha-D-Man-(1->3)-[alpha-D-Man-(1->2)-alpha-D-Man-(1->3)-alpha-D-Man-(1->6)]-beta-D-Man-(1->4)-beta-D-GlcNAc-(1->4)-alpha-D-GlcNAc-diphospho-di-trans,poly-cis-dolichol + a di-trans,poly-cis-dolichyl beta-D-mannosyl phosphate = an alpha-D-Man-(1->2)-alpha-D-Man-(1->2)-alpha-D-Man-(1->3)-[alpha-D-Man-(1->2)-alpha-D-Man-(1->3)-[alpha-D-Man-(1->6)]-alpha-D-Man-(1->6)]-beta-D-Man-(1->4)-beta-D-GlcNAc-(1->4)-alpha-D-GlcNAc-diphospho-di-trans,poly-cis-dolichol + a di-trans,poly-cis-dolichyl phosphate + H(+) [RHEA:29535]
Member: dolichyl-P-Glc:Glc2Man9GlcNAc2-PP-dolichol alpha-1,2-glucosyltransferase (EC 2.4.1.256). Genes: BRENAR_LOCUS29 (A0A448YEG2)
  an alpha-D-Glc-(1->3)-alpha-D-Glc-(1->3)-alpha-D-Man-(1->2)-alpha-D-Man-(1->2)-alpha-D-Man-(1->3)-[alpha-D-Man-(1->2)-alpha-D-Man-(1->3)-[alpha-D-Man-(1->2)-alpha-D-Man-(1->6)]-alpha-D-Man-(1->6)]-beta-D-Man-(1->4)-beta-D-GlcNAc-(1->4)-alpha-D-GlcNAc-diphospho-di-trans,poly-cis-dolichol + a di-trans,poly-cis-dolichyl beta-D-glucosyl phosphate = a alpha-D-Glc-(1->2)-alpha-D-Glc-(1->3)-alpha-D-Glc-(1->3)-alpha-D-Man-(1->2)-alpha-D-Man-(1->2)-alpha-D-Man-(1->3)-[alpha-D-Man-(1->2)-alpha-D-Man-(1->3)-[alpha-D-Man-(1->2)-alpha-D-Man-(1->6)]-alpha-D-Man-(1->6)]-beta-D-Man-(1->4)-beta-D-GlcNAc-(1->4)-alpha-D-GlcNAc-diphospho-di-trans,poly-cis-dolichol + a di-trans,poly-cis-dolichyl phosphate + H(+) [RHEA:29543]
Member: dolichyl-P-Glc:Glc1Man9GlcNAc2-PP-dolichol alpha-1,3-glucosyltransferase (EC 2.4.1.265). Genes: BRENAR_LOCUS4819 (A0A448YT75)
  an alpha-D-Glc-(1->3)-alpha-D-Man-(1->2)-alpha-D-Man-(1->2)-alpha-D-Man-(1->3)-[alpha-D-Man-(1->2)-alpha-D-Man-(1->3)-[alpha-D-Man-(1->2)-alpha-D-Man-(1->6)]-alpha-D-Man-(1->6)]-beta-D-Man-(1->4)-beta-D-GlcNAc-(1->4)-alpha-D-GlcNAc-diphospho-di-trans,poly-cis-dolichol + a di-trans,poly-cis-dolichyl beta-D-glucosyl phosphate = an alpha-D-Glc-(1->3)-alpha-D-Glc-(1->3)-alpha-D-Man-(1->2)-alpha-D-Man-(1->2)-alpha-D-Man-(1->3)-[alpha-D-Man-(1->2)-alpha-D-Man-(1->3)-[alpha-D-Man-(1->2)-alpha-D-Man-(1->6)]-alpha-D-Man-(1->6)]-beta-D-Man-(1->4)-beta-D-GlcNAc-(1->4)-alpha-D-GlcNAc-diphospho-di-trans,poly-cis-dolichol + a di-trans,poly-cis-dolichyl phosphate + H(+) [RHEA:31307]
Member: ditrans,polycis-polyprenyl diphosphate synthase [(2E,6E)-farnesyl diphosphate specific] (EC 2.5.1.87). Genes: BRENAR_LOCUS4569 (A0A448YSH1)
  n isopentenyl diphosphate + (2E,6E)-farnesyl diphosphate = a di-trans,poly-cis-polyprenyl diphosphate + n diphosphate [RHEA:53008]
Member: dolichyl-phosphate-mannose--protein mannosyltransferase (EC 2.4.1.109). Genes: BRENAR_LOCUS168 (A0A448YEU3), BRENAR_LOCUS4144 (A0A448YR67), BRENAR_LOCUS4733 (A0A448YSV0)
  a di-trans,poly-cis-dolichyl beta-D-mannosyl phosphate + L-threonyl-[protein] = 3-O-(alpha-D-mannosyl)-L-threonyl-[protein] + a di-trans,poly-cis-dolichyl phosphate + H(+) [RHEA:53396]
  a di-trans,poly-cis-dolichyl beta-D-mannosyl phosphate + L-seryl-[protein] = 3-O-(alpha-D-mannosyl)-L-seryl-[protein] + a di-trans,poly-cis-dolichyl phosphate + H(+) [RHEA:17377]
Member: polyprenal reductase (EC 1.3.1.94). Genes: BRENAR_LOCUS3061 (A0A448YN40)
  a di-trans,poly-cis-dolichal + NADP(+) = a di-trans,poly-cis-polyprenal + NADPH + H(+) [RHEA:80727]
Other members. Genes: BRENAR_LOCUS554 (A0A448YG18), BRENAR_LOCUS634 (A0A448YG78), BRENAR_LOCUS1163 (A0A448YHS7), BRENAR_LOCUS1545 (A0A448YIR6), BRENAR_LOCUS1631 (A0A448YJ30), BRENAR_LOCUS1860 (A0A448YJK4), BRENAR_LOCUS2161 (A0A448YKM8), BRENAR_LOCUS2622 (A0A448YLV7), BRENAR_LOCUS3738 (A0A448YQ63)

Pathway: protein glycosylation (protein modification) in Brettanomyces naardenensis.
